4-aminobutyrate degradation V

Organism: Bacillus subtilis 168
Source: BsubCyc 2.6
This pathway was predicted computationally in this organism.

Reactions in order:
1. 2-oxoglutarate + 4-aminobutanoate => L-glutamate + succinate semialdehyde (EC 2.6.1.19; GABATRANSAM-RXN)
   enzyme: 4-aminobutyrate aminotransferase, encoded by gabT (BSU03900)
2. H+ + NADH + succinate semialdehyde <=> NAD+ + 4-hydroxybutanoate (EC 1.1.1.61; 4-HYDROXYBUTYRATE-DEHYDROGENASE-RXN)
   no enzyme is linked to this step in the database
3. 4-hydroxybutanoate + acetyl-CoA => 4-hydroxybutanoyl-CoA + acetate (EC 2.8.3; RXN-8889)
   no enzyme is linked to this step in the database
4. 4-hydroxybutanoyl-CoA => crotonyl-CoA + H2O (EC 4.2.1.120; RXN-8890)
   no enzyme is linked to this step in the database
5. crotonyl-CoA + a reduced electron-transfer flavoprotein => butanoyl-CoA + an oxidized electron-transfer flavoprotein + H+ (EC 1.3.8.1; BUTYRYL-COA-DEHYDROGENASE-RXN)
   enzyme: short chain acyl-CoA dehydrogenase, encoded by mmgC (BSU24150)
   enzyme: acyl-CoA dehydrogenase, short-chain specific, encoded by yngJ (BSU18260)
6. butanoyl-CoA + acetate => n-butanoate + acetyl-CoA (EC 2.8.3.8; R11-RXN)
   no enzyme is linked to this step in the database
7. H2O + NAD+ + L-glutamate => 2-oxoglutarate + ammonium + NADH + H+ (EC 1.4.1.2; GLUTAMATE-DEHYDROGENASE-RXN)
   enzyme: glutamate dehydrogenase, encoded by rocG (BSU37790)
   enzyme: cryptic glutamate dehydrogenase, encoded by gudB (BSU22960)
   follows step 1

Genes (5): gabT, mmgC, ldeJ, rocG, gudB

Identifier: PWY-5022
Synonyms: GABA degradation
Pathway class: 4-Aminobutanoate Degradation
Evidence: computational
